Lipoprotein biosynthesis (diacylglyceryl transfer) in Actinomadura macrotermitis

Class: Protein modification. Proteins placed by automatic annotation (unreviewed entries).

Member: phosphatidylglycerol--prolipoprotein diacylglyceryl transferase (EC 2.5.1.145). Genes: lgt (ACRB68_02940, A0A7K0BNH7)
  L-cysteinyl-[prolipoprotein] + a 1,2-diacyl-sn-glycero-3-phospho-(1'-sn-glycerol) = an S-1,2-diacyl-sn-glyceryl-L-cysteinyl-[prolipoprotein] + sn-glycerol 1-phosphate + H(+) [RHEA:56712]
